# Nucleotide metabolism > purines > salvage pathway > adenosine kinase

Organism: Digitaria exilis
Source: MapMan bin assignment (PLAZA 5.0)

Genes assigned to this bin (4):
Dexi7A01G0012780, Dexi1B01G0019500, Dexi1A01G0020860, Dexi7B01G0013550

Identifier: 6.1.3.3
Parent bin: Nucleotide metabolism > purines > salvage pathway
